Sulfate assimilation in Trachymyrmex cornetzi

Class: Sulfur metabolism. Proteins placed by automatic annotation (unreviewed entries).

Member: sulfate adenylyltransferase (EC 2.7.7.4). Genes: ALC57_08824 (A0A151J6M7), ALC57_05928 (A0A151J9K7)
  sulfate + ATP + H(+) = adenosine 5'-phosphosulfate + diphosphate [RHEA:18133]
